MapMan bin: Redox homeostasis > ascorbate-based redox regulation > ascorbate metabolism > ascorbate transporter
Species: Physcomitrium patens
Database: MapMan bin assignment (MapMan store resource 542)
Identifier: 10.5.8.3
Parent bin: Redox homeostasis > ascorbate-based redox regulation > ascorbate metabolism

Genes assigned to this bin (1):
- pp3c11_22600v3.1
